Peptidoglycan biosynthesis in Microbulbifer rhizosphaerae

Class: Cell wall biogenesis. Proteins placed by automatic annotation (unreviewed entries).

Member: D-alanine--D-alanine ligase (EC 6.3.2.4). Genes: ddl (FHS09_000618, A0A7W4W8S3)
  2 D-alanine + ATP = D-alanyl-D-alanine + ADP + phosphate + H(+) [RHEA:11224]
Member: UDP-N-acetylmuramate dehydrogenase (EC 1.3.1.98). Genes: murB (FHS09_002210, A0A7W4Z982)
  UDP-N-acetyl-alpha-D-muramate + NADP(+) = UDP-N-acetyl-3-O-(1-carboxyvinyl)-alpha-D-glucosamine + NADPH + H(+) [RHEA:12248]
Member: UDP-N-acetylmuramoyl-L-alanine--D-glutamate ligase (EC 6.3.2.9). Genes: murD (FHS09_000207, A0A7W4W9B1)
  UDP-N-acetyl-alpha-D-muramoyl-L-alanine + D-glutamate + ATP = UDP-N-acetyl-alpha-D-muramoyl-L-alanyl-D-glutamate + ADP + phosphate + H(+) [RHEA:16429]
Member: UDP-N-acetylglucosamine 1-carboxyvinyltransferase (EC 2.5.1.7). Genes: murA (FHS09_000173, A0A7W4W7Y8)
  phosphoenolpyruvate + UDP-N-acetyl-alpha-D-glucosamine = UDP-N-acetyl-3-O-(1-carboxyvinyl)-alpha-D-glucosamine + phosphate [RHEA:18681]
Member: UDP-N-acetylmuramate--L-alanine ligase (EC 6.3.2.8). Genes: murC (FHS09_000210, A0A7W4W8G3)
  UDP-N-acetyl-alpha-D-muramate + L-alanine + ATP = UDP-N-acetyl-alpha-D-muramoyl-L-alanine + ADP + phosphate + H(+) [RHEA:23372]
Member: UDP-N-acetylmuramoyl-L-alanyl-D-glutamate--2,6-diaminopimelate ligase (EC 6.3.2.13). Genes: murE (FHS09_000204, A0A7W4W858)
  UDP-N-acetyl-alpha-D-muramoyl-L-alanyl-D-glutamate + meso-2,6-diaminopimelate + ATP = UDP-N-acetyl-alpha-D-muramoyl-L-alanyl-gamma-D-glutamyl-meso-2,6-diaminopimelate + ADP + phosphate + H(+) [RHEA:23676]
Member: peptidoglycan glycosyltransferase (EC 2.4.99.28). Genes: ftsW (FHS09_000208, A0A7W4W8Z9), mrdB (FHS09_002066, A0A7W4WBJ1), FHS09_003007 (A0A7W4WDC9), FHS09_001831 (A0A7W4Z8X9), mtgA (FHS09_001907, A0A7W4Z8Y7)
  [GlcNAc-(1->4)-Mur2Ac(oyl-L-Ala-gamma-D-Glu-L-Lys-D-Ala-D-Ala)](n)-di-trans,octa-cis-undecaprenyl diphosphate + beta-D-GlcNAc-(1->4)-Mur2Ac(oyl-L-Ala-gamma-D-Glu-L-Lys-D-Ala-D-Ala)-di-trans,octa-cis-undecaprenyl diphosphate = [GlcNAc-(1->4)-Mur2Ac(oyl-L-Ala-gamma-D-Glu-L-Lys-D-Ala-D-Ala)](n+1)-di-trans,octa-cis-undecaprenyl diphosphate + di-trans,octa-cis-undecaprenyl diphosphate + H(+) [RHEA:23708]
Member: UDP-N-acetylmuramoyl-tripeptide--D-alanyl-D-alanine ligase (EC 6.3.2.10). Genes: murF (FHS09_000205, A0A7W4W874)
  D-alanyl-D-alanine + UDP-N-acetyl-alpha-D-muramoyl-L-alanyl-gamma-D-glutamyl-meso-2,6-diaminopimelate + ATP = UDP-N-acetyl-alpha-D-muramoyl-L-alanyl-gamma-D-glutamyl-meso-2,6-diaminopimeloyl-D-alanyl-D-alanine + ADP + phosphate + H(+) [RHEA:28374]
Member: phospho-N-acetylmuramoyl-pentapeptide-transferase (EC 2.7.8.13). Genes: mraY (FHS09_000206, A0A7W4W7Z9)
  UDP-N-acetyl-alpha-D-muramoyl-L-alanyl-gamma-D-glutamyl-meso-2,6-diaminopimeloyl-D-alanyl-D-alanine + di-trans,octa-cis-undecaprenyl phosphate = di-trans,octa-cis-undecaprenyl diphospho-N-acetyl-alpha-D-muramoyl-L-alanyl-D-glutamyl-meso-2,6-diaminopimeloyl-D-alanyl-D-alanine + UMP [RHEA:28386]
Member: undecaprenyldiphospho-muramoylpentapeptide beta-N-acetylglucosaminyltransferase (EC 2.4.1.227). Genes: murG (FHS09_000209, A0A7W4W960)
  di-trans,octa-cis-undecaprenyl diphospho-N-acetyl-alpha-D-muramoyl-L-alanyl-D-glutamyl-meso-2,6-diaminopimeloyl-D-alanyl-D-alanine + UDP-N-acetyl-alpha-D-glucosamine = di-trans,octa-cis-undecaprenyl diphospho-[N-acetyl-alpha-D-glucosaminyl-(1->4)]-N-acetyl-alpha-D-muramoyl-L-alanyl-D-glutamyl-meso-2,6-diaminopimeloyl-D-alanyl-D-alanine + UDP + H(+) [RHEA:31227]
Other members. Genes: ftsI (FHS09_000203, A0A7W4W806), FHS09_000710 (A0A7W4W9X5), FHS09_002063 (A0A7W4WBH7), mrdA (FHS09_002067, A0A7W4WBJ5), mrdA (FHS09_002068, A0A7W4WBM0), FHS09_003372 (A0A7W4WE09), FHS09_003474 (A0A7W4WE81), FHS09_004131 (A0A7W4WFI4), murJ (FHS09_003888, A0A7W4WG67), FHS09_000824 (A0A7W4Z7Z3), FHS09_002942 (A0A7W4Z9R0), FHS09_002941 (A0A7W4Z9W3), FHS09_002940 (A0A7W4ZA11)
